One subsystem of Lelliottia_amnigena_S13_bc13_testmultiplegenomes (TheMEMOLab/SalmonMicrobialGenomeAtlas_SMGA), a genome-scale metabolic model of Lelliottia amnigena: 4 reactions and 4 genes.

- Adenine + 5-Phospho-alpha-D-ribose 1-diphosphate => AMP + Diphosphate in the cytosol. Adenine Phosphoribosyltransferase (EC 2.4.2.7, 2.4.2.8), encoded by Lelliottia_amnigena_S13_bc13__testmultiplegenomes.RAST.CDS.2797.
- Guanine + 5-Phospho-alpha-D-ribose 1-diphosphate => GMP + Diphosphate in the cytosol. Guanine Phosphoribosyltransferase (EC 2.4.2.22, 2.4.2.7, 2.4.2.8), encoded by Lelliottia_amnigena_S13_bc13__testmultiplegenomes.RAST.CDS.3078 or Lelliottia_amnigena_S13_bc13__testmultiplegenomes.RAST.CDS.2974.
- Hypoxanthine + 5-Phospho-alpha-D-ribose 1-diphosphate => IMP + Diphosphate in the cytosol. Hypoxanthine Phosphoribosyltransferase (Hypoxanthine) (EC 2.4.2.8), encoded by Lelliottia_amnigena_S13_bc13__testmultiplegenomes.RAST.CDS.3078.
- 5-Phospho-alpha-D-ribose 1-diphosphate + uracil => Diphosphate + UMP in the cytosol. uracil phosphoribosyltransferase (EC 2.4.2.9), encoded by Lelliottia_amnigena_S13_bc13__testmultiplegenomes.RAST.CDS.109.

Genes: Lelliottia_amnigena_S13_bc13__testmultiplegenomes.RAST.CDS.2797, Lelliottia_amnigena_S13_bc13__testmultiplegenomes.RAST.CDS.3078, Lelliottia_amnigena_S13_bc13__testmultiplegenomes.RAST.CDS.2974, Lelliottia_amnigena_S13_bc13__testmultiplegenomes.RAST.CDS.109

Subsystem: Nucleotide salvage pathway